# Efferocytosis - Yoonia rhodophyticola
KEGG pathway yrh04148
Organism: Yoonia rhodophyticola (Prokaryotes > Bacteria > Alphaproteobacteria > Yoonia)
Derived from the reference map by orthology, which does not show that the pathway is active here.
Only part of this genome's gene assignments is listed here.
Class: Cellular Processes > Transport and catabolism

## Genes
* petA (AABB31_02970): ubiquinol-cytochrome c reductase iron-sulfur subunit [K00411; EC 7.1.1.8]
* rocF (AABB31_14100): arginase [K01476; EC 3.5.3.1]
